Phospholipid metabolism in Pedobacter africanus

Class: Lipid metabolism. Proteins placed by automatic annotation (unreviewed entries).

Member: acyl phosphate:glycerol-3-phosphate acyltransferase (EC 2.3.1.275). Genes: plsY (SAMN04488524_4043, A0A1W2DUH9)
  an acyl phosphate + sn-glycerol 3-phosphate = a 1-acyl-sn-glycero-3-phosphate + phosphate [RHEA:34075]
Member: phosphate acyltransferase (EC 2.3.1.274). Genes: plsX (SAMN04488524_2668, A0A1W2BVJ7)
  a fatty acyl-[ACP] + phosphate = an acyl phosphate + holo-[ACP] [RHEA:42292]
